Organism: Punica granatum
Source: MapMan bin assignment (PLAZA 5.0)

Genes assigned to this bin (7):
PGR004G2523 PGR083G0554 PGR142G3830 PGR102G2293 PGR102G1901 PGR142G0672 PGR042G1343

MapMan bin: Solute transport > carrier-mediated transport > anion channel / anion:proton antiporter (CLC)
Identifier: 24.2.15
Parent bin: Solute transport > carrier-mediated transport
